A KEGG organism pathway
Organism: Aquitalea magnusonii (Prokaryotes > Bacteria > Betaproteobacteria > Aquitalea)
Derived from the reference map by orthology, which does not show that the pathway is active here.

## Genes
  DLM_0659: endonuclease III [K10773; EC 3.2.2.-, 4.2.99.18]
  DLM_3973: uracil-DNA glycosylase, family 1 [K03648; EC 3.2.2.27]
  DLM_3339: A/G-specific adenine glycosylase [K03575; EC 3.2.2.31]
  DLM_3415: formamidopyrimidine-DNA glycosylase [K10563; EC 3.2.2.23, 4.2.99.18]
  DLM_2721: DNA-3-methyladenine glycosylase II [K01247; EC 3.2.2.21]
  DLM_1157: DNA-3-methyladenine glycosylase [K01246; EC 3.2.2.20]
  DLM_2903: uracil-DNA glycosylase, family 4 [K21929; EC 3.2.2.27]
  DLM_4336: exodeoxyribonuclease III [K01142; EC 3.1.11.2]
  DLM_3460: exodeoxyribonuclease III [K01142; EC 3.1.11.2]
  DLM_3604: DNA polymerase I [K02335; EC 2.7.7.7]
  DLM_1795: Single-stranded-DNA-specific exonuclease RecJ [K07462; EC 3.1.-.-]
  DLM_4538: DNA ligase [K01972; EC 6.5.1.2]

The pathway described above: Base excision repair - Aquitalea magnusonii
KEGG pathway amah03410
Class: Genetic Information Processing > Replication and repair

Base excision repair (BER) is the predominant DNA damage repair pathway for the processing of small base lesions, derived from oxidation and alkylation damages. BER is normally defined as DNA repair initiated by lesion-specific DNA glycosylases and completed by either of the two sub-pathways: short-patch BER where only one nucleotide is replaced and long-patch BER where 2-13 nucleotides are replaced. Each sub-pathway of BER relies on the formation of protein complexes that assemble at the site of the DNA lesion and facilitate repair in a coordinated fashion. This process of complex formation appears to provide an increase in specificity and efficiency to the BER pathway, thereby facilitating the maintenance of genome integrity by preventing the accumulation of highly toxic repair intermediates.
